A KEGG organism pathway
Organism: Bradyrhizobium ottawaense (Prokaryotes > Bacteria > Alphaproteobacteria > Bradyrhizobium)
Derived from the reference map by orthology, which does not show that the pathway is active here.

Genes:
* CIT37_20610: aspartate/glutamate racemase family protein [K01779; EC 5.1.1.13]

The pathway described above: Nonribosomal peptide structures - Bradyrhizobium ottawaense
KEGG pathway bot01054
Class: Metabolism > Metabolism of terpenoids and polyketides
